Butanoate metabolism in Thermoflavimicrobium dichotomicum

Class: Lipid metabolism. Proteins placed by automatic annotation (unreviewed entries).

Other members. Genes: SAMN05421852_101345 (A0A1I3K5T3), SAMN05421852_11268 (A0A1I3S861)
